Folate Metabolism in Arthrobacter agilis 4041
Subsystem of EMBL GEMs Arthrobacter agilis 4041, a genome-scale metabolic model of Arthrobacter agilis 4041. It holds 15 reactions and 16 genes.
The model file names no subsystems; reactions are grouped by the subsystem or pathway that their identifiers have in BiGG, VMH, KEGG or MetaCyc, so a group may be only a fragment of its pathway.

1. Glycolaldehyde dehydrogenase (GCALDD), EC 1.2.1.21
   Glycolaldehyde + H2O + NAD+ => Glycolate + 2 H+ + NADH  (cytosol)
   Genes: WP_087072315.1 or WP_087075646.1

2. 2-amino-4-hydroxy-6-hydroxymethyldihydropteridine diphosphokinase (HPPK)
   ATP + 2 Amino 4 hydroxy 6 hydroxymethyl 7 8 dihydropteridine => AMP + H+ + 2 Amino 4 hydroxy 6 hydroxymethyl 7 8 dihydropteridine diphosphate  (cytosol)
   Genes: WP_087072296.1

3. Dihydropteroate synthase (FOLD3), EC 2.5.1.15
   4-Aminobenzoate + 2 Amino 4 hydroxy 6 hydroxymethyl 7 8 dihydropteridine diphosphate => Dihydropteroate + Diphosphate  (cytosol)
   Genes: WP_087072297.1 or WP_087077262.1

4. Dihydrofolate reductase (DHFOR2)
   7,8-Dihydrofolate + NADP+ <=> NADPH + Folate  (cytosol)

5. Folate reductase (FOLR2), EC 1.5.1.3
   NADPH + Folate => 7,8-Dihydrofolate + NADP+  (cytosol)
   Genes: WP_087076974.1

6. Aminomethyltransferase (FOMETRi), EC 2.1.2.10
   5-Formyltetrahydrofolate + H+ => H2O + 5,10-Methenyltetrahydrofolate  (cytosol)
   Genes: WP_087071851.1

7. Methenyltetrahydrofolate cyclohydrolase (MTHFC), EC 3.5.4.9
   H2O + 5,10-Methenyltetrahydrofolate <=> 10-Formyltetrahydrofolate + H+  (cytosol)
   Genes: WP_087072442.1 or WP_087074320.1 or WP_087074322.1 or WP_087074936.1

8. Formyltetrahydrofolate deformylase (FTHFD), EC 3.5.1.10
   10-Formyltetrahydrofolate + H2O => Formate + H+ + 5,6,7,8-Tetrahydrofolate  (cytosol)
   Genes: WP_087074326.1 or WP_087074944.1

9. Formate-tetrahydrofolate ligase (FTHFLi), EC 6.3.4.3
   ATP + Formate + 5,6,7,8-Tetrahydrofolate => 10-Formyltetrahydrofolate + ADP + Phosphate  (cytosol)
   Genes: WP_087074320.1

10. Glycine Cleavage System (GLYCL), EC 2.1.2.10
   Glycine + NAD+ + 5,6,7,8-Tetrahydrofolate => CO2 + 5,10-Methylenetetrahydrofolate + NADH + Ammonium  (cytosol)
   Genes: WP_087073750.1

11. Methylenetetrahydrofolate dehydrogenase (NADP) (MTHFD), EC 1.5.1.5
   5,10-Methylenetetrahydrofolate + NADP+ <=> 5,10-Methenyltetrahydrofolate + NADPH  (cytosol)
   Genes: WP_087074320.1 or WP_087074936.1

12. Tetrahydrofolate aminomethyltransferase (THFAT), EC 2.1.2.10
   H2O + 5,10-Methenyltetrahydrofolate => 5-Formyltetrahydrofolate + H+  (cytosol)

13. Methylenetetrahydrofolate dehydrogenase  NAD (MTHFD2i), EC 1.5.1.15
   5,10-Methylenetetrahydrofolate + NAD+ => 5,10-Methenyltetrahydrofolate + NADH  (cytosol)
   Genes: WP_087073942.1 or WP_087074936.1

14. 5,10-methylenetetrahydrofolate reductase (NADH) (MTHFR2), EC 1.5.1.20
   2 H+ + 5,10-Methylenetetrahydrofolate + NADH => 5-Methyltetrahydrofolate + NAD+  (cytosol)
   Genes: WP_087073537.1

15. 5 10 methylenetetrahydrofolatereductase  NADPH (MTHFR3), EC 1.5.1.20
   2 H+ + 5,10-Methylenetetrahydrofolate + NADPH => 5-Methyltetrahydrofolate + NADP+  (cytosol)
   Genes: WP_087073537.1

Genes: WP_087072297.1, WP_087077262.1, WP_087076974.1, WP_087071851.1, WP_087074326.1, WP_087074944.1, WP_087074320.1, WP_087072315.1, WP_087075646.1, WP_087073750.1, WP_087072296.1, WP_087072442.1, WP_087074322.1, WP_087074936.1, WP_087073942.1, WP_087073537.1